Pathway: Pyruvate metabolism - Eumetopias jubatus (Steller sea lion)
KEGG pathway eju00620
Organism: Eumetopias jubatus (Steller sea lion) (Eukaryotes > Animals > Mammals > Carnivora)
Projected from a reference pathway through KEGG orthologs, so not all of it need apply to this organism.
Class: Metabolism > Carbohydrate metabolism

Pyruvate oxidation, pyruvate => acetyl-CoA (module M00307, complete in this genome):
1) Pyruvate + Thiamin diphosphate => 2-(alpha-Hydroxyethyl)thiamine diphosphate. Pyruvate + Thiamin diphosphate <=> 2-(alpha-Hydroxyethyl)thiamine diphosphate + CO2 (R00014, EC 1.2.4.1). Catalysed by pyruvate dehydrogenase E1 component subunit alpha: PDHA2 (114220134), PDHA1 (114223582); pyruvate dehydrogenase E1 component subunit beta: PDHB (114214674).
2) 2-(alpha-Hydroxyethyl)thiamine diphosphate + Enzyme N6-(lipoyl)lysine <=> [Dihydrolipoyllysine-residue acetyltransferase] S-acetyldihydrolipoyllysine + Thiamin diphosphate (R03270, EC 1.2.4.1). Catalysed by pyruvate dehydrogenase E1 component subunit alpha: PDHA2, PDHA1; pyruvate dehydrogenase E1 component subunit beta: PDHB.
3) [Dihydrolipoyllysine-residue acetyltransferase] S-acetyldihydrolipoyllysine <=> Acetyl-CoA + Enzyme N6-(dihydrolipoyl)lysine. Acetyl-CoA + Enzyme N6-(dihydrolipoyl)lysine <=> CoA + [Dihydrolipoyllysine-residue acetyltransferase] S-acetyldihydrolipoyllysine (R02569, EC 2.3.1.12). Catalysed by pyruvate dehydrogenase E2 component (dihydrolipoyllysine-residue acetyltransferase): DLAT (114211315).
- Alternative to steps 1-3: Pyruvate => Acetyl-CoA. Pyruvate + CoA + NAD+ <=> Acetyl-CoA + CO2 + NADH + H+ (R00209, EC 1.2.1.104). Catalysed by pyruvate dehydrogenase E1 component subunit alpha: PDHA2, PDHA1; pyruvate dehydrogenase E1 component subunit beta: PDHB; dihydrolipoyl dehydrogenase: DLD (114201700); pyruvate dehydrogenase E2 component (dihydrolipoyllysine-residue acetyltransferase): DLAT.
4) Enzyme N6-(dihydrolipoyl)lysine <=> Enzyme N6-(lipoyl)lysine. Enzyme N6-(dihydrolipoyl)lysine + NAD+ <=> Enzyme N6-(lipoyl)lysine + NADH + H+ (R07618, EC 1.8.1.4). Catalysed by dihydrolipoyl dehydrogenase: DLD.

Further reactions:
- (S)-Malate <=> Pyruvate + CO2. (S)-Malate + NADP+ <=> Pyruvate + CO2 + NADPH + H+ (R00216, EC 1.1.1.40). Catalysed by malate dehydrogenase (oxaloacetate-decarboxylating)(NADP+): ME3 (114226616), ME1 (114213035).
- Oxaloacetate <=> (S)-Malate. (S)-Malate + NAD+ <=> Oxaloacetate + NADH + H+ (R00342, EC 1.1.1.37). Catalysed by malate dehydrogenase: MDH1 (114198302); malate dehydrogenase: 114199971, 114210027, 114211982, MDH2 (114214464).
- Phosphoenolpyruvate => Pyruvate. ATP + Pyruvate <=> ADP + Phosphoenolpyruvate (R00200, EC 2.7.1.40). Catalysed by pyruvate kinase: PKM (114206544); pyruvate kinase isozymes R/L: PKLR (114198647).
- Acetyl phosphate => Acetate. Acetyl phosphate + H2O <=> Acetate + Orthophosphate (R00317, EC 3.6.1.7). Catalysed by acylphosphatase: ACYP2 (114209854), ACYP1 (114201739).
- Acetyl-CoA => Acetate. Acetyl-CoA + H2O <=> CoA + Acetate (R00227, EC 3.1.2.1). Catalysed by acetyl-CoA hydrolase: ACOT12 (114217625).
- Acetate <=> Acetyl adenylate. ATP + Acetate <=> Diphosphate + Acetyl adenylate (R00316, EC 6.2.1.1). Catalysed by acetyl-CoA synthetase: ACSS1 (114224502), ACSS2 (114220615).
- Acetyl adenylate <=> Acetyl-CoA. Acetyl adenylate + CoA <=> AMP + Acetyl-CoA (R00236, EC 6.2.1.1). Catalysed by acetyl-CoA synthetase: ACSS1, ACSS2.
- Acetyl-CoA => Acetoacetyl-CoA. 2 Acetyl-CoA <=> CoA + Acetoacetyl-CoA (R00238, EC 2.3.1.9). Catalysed by acetyl-CoA C-acetyltransferase: ACAT2 (114209259), ACAT1 (114211295).
- (S)-Malate <=> Pyruvate. (S)-Malate + NAD+ <=> Pyruvate + CO2 + NADH + H+ (R00214, EC 1.1.1.38). Catalysed by malate dehydrogenase (oxaloacetate-decarboxylating): ME2 (114205106).
- Pyruvate => Oxaloacetate. ATP + Pyruvate + HCO3- <=> ADP + Orthophosphate + Oxaloacetate (R00344, EC 6.4.1.1). Catalysed by pyruvate carboxylase: PC (114220319).
- Acetyl-CoA => Malonyl-CoA. ATP + Acetyl-CoA + HCO3- <=> ADP + Orthophosphate + Malonyl-CoA (R00742, EC 6.4.1.2). Catalysed by acetyl-CoA carboxylase / biotin carboxylase 2: ACACB (114219120); acetyl-CoA carboxylase / biotin carboxylase 1: ACACA (114213809).
- (R)-Lactate => Pyruvate. (R)-Lactate + 2 Ferricytochrome c <=> Pyruvate + 2 Ferrocytochrome c + 2 H+ (R00197, EC 1.1.2.4). Catalysed by D-lactate dehydrogenase (cytochrome): LDHD (114199080).
- Phosphoenolpyruvate => Pyruvate. Nucleoside triphosphate + Pyruvate <=> NDP + Phosphoenolpyruvate (R02320, EC 2.7.1.40). Catalysed by pyruvate kinase: PKM; pyruvate kinase isozymes R/L: PKLR.
- Oxaloacetate <=> Phosphoenolpyruvate. GTP + Oxaloacetate <=> GDP + Phosphoenolpyruvate + CO2 (R00431, EC 4.1.1.32). Catalysed by phosphoenolpyruvate carboxykinase (GTP): PCK2 (114217895), PCK1 (114197938).
- Oxaloacetate <=> Phosphoenolpyruvate. ITP + Oxaloacetate <=> IDP + Phosphoenolpyruvate + CO2 (R00726, EC 4.1.1.32). Catalysed by phosphoenolpyruvate carboxykinase (GTP): PCK2, PCK1.
- (S)-Malate <=> Fumarate. (S)-Malate <=> Fumarate + H2O (R01082, EC 4.2.1.2). Catalysed by fumarate hydratase, class II: FH (114215677).
- (S)-Lactate <=> Pyruvate. (S)-Lactate + NAD+ <=> Pyruvate + NADH + H+ (R00703, EC 1.1.1.27). Catalysed by L-lactate dehydrogenase: 114200222, 114208265, LDHB (114216646), 114200796, 114209302, 114209517, 114209521, 114217474, 114209852, 114210741, 114211052, 114202952, LDHAL6A (114219980), 114219984, LDHC (114219994), 114220974, 114221019, 114222152, 114207015, 114207406, 114215902, 114223980.
- Ethanol <=> Acetaldehyde. Ethanol + NADP+ <=> Acetaldehyde + NADPH + H+ (R00746, EC 1.1.1.2). Catalysed by alcohol dehydrogenase (NADP+): AKR1A1 (114224285).
- Acetaldehyde <=> Acetate. Acetaldehyde + NAD+ + H2O <=> Acetate + NADH + H+ (R00710, EC 1.2.1.3). Catalysed by aldehyde dehydrogenase (NAD+): 114224513, 114217289, 114218492, 114219023, ALDH2 (114219083), ALDH1B1 (114213574), ALDH3A2 (114198199), ALDH16A1 (114199647); aldehyde dehydrogenase family 9 member A1: ALDH9A1 (114210485); aldehyde dehydrogenase family 7 member A1: ALDH7A1 (114209580).
- Ethanol <=> Acetaldehyde. Ethanol + NAD+ <=> Acetaldehyde + NADH + H+ (R00754, EC 1.1.1.1). Catalysed by S-(hydroxymethyl)glutathione dehydrogenase / alcohol dehydrogenase: 114203126, 114203129; alcohol dehydrogenase 1/7: 114202984, 114202985; alcohol dehydrogenase 6: 114202912, 114202915; alcohol dehydrogenase 4: 114202910, 114202913.
- (R)-S-Lactoylglutathione => (R)-Lactate. (R)-S-Lactoylglutathione + H2O <=> Glutathione + (R)-Lactate (R01736, EC 3.1.2.6). Catalysed by hydroxyacylglutathione hydrolase: HAGH (114215673).
- (R)-Lactaldehyde <=> Methylglyoxal. (R)-Lactaldehyde + NAD+ <=> Methylglyoxal + NADH + H+ (R02527, EC 1.1.1.79). Catalysed by glyoxylate/hydroxypyruvate reductase: GRHPR (114213561).
- (R)-S-Lactoylglutathione <=> Methylglyoxal. (R)-S-Lactoylglutathione <=> Glutathione + Methylglyoxal (R02530, EC 4.4.1.5). Catalysed by lactoylglutathione lyase: GLO1 (114222280).

Compounds on the reference map, across all species:
Pyruvate; Acetyl-CoA; Acetate; Oxaloacetate; Succinate; Formate; Thiamin diphosphate; Phosphoenolpyruvate; Malonyl-CoA; Acetaldehyde; Fumarate; (S)-Malate; (S)-Lactate; Acetyl phosphate; (R)-Lactate; Acetoacetyl-CoA; (S)-Lactaldehyde; Ethanol; Methylglyoxal; (R)-Lactaldehyde; (R)-2-Hydroxybutane-1,2,4-tricarboxylate; (R)-2-Ethylmalate; alpha-Isopropylmalate; Acetylenedicarboxylate; (R)-S-Lactoylglutathione; 2-Hydroxyethylenedicarboxylate; 2-(alpha-Hydroxyethyl)thiamine diphosphate; Acetyl adenylate; 2-Propylmalate; Enzyme N6-(lipoyl)lysine; Enzyme N6-(dihydrolipoyl)lysine; [Dihydrolipoyllysine-residue acetyltransferase] S-acetyldihydrolipoyllysine

Modules complete in this genome:
- Pyruvate oxidation, pyruvate => acetyl-CoA (M00307)

Related pathways:
- Glycolysis / Gluconeogenesis; Citrate cycle (TCA cycle); Fatty acid biosynthesis; Alanine, aspartate and glutamate metabolism; Glycine, serine and threonine metabolism; Valine, leucine and isoleucine biosynthesis; Glyoxylate and dicarboxylate metabolism; Propanoate metabolism; Butanoate metabolism; Nicotinate and nicotinamide metabolism
